Pathway: Ascorbate and aldarate metabolism - Microbulbifer thermotolerans
KEGG pathway mthd00053
Organism: Microbulbifer thermotolerans (Prokaryotes > Bacteria > other Gammaproteobacteria > Microbulbifer)
Derived from the reference map by orthology, which does not show that the pathway is active here.
Class: Metabolism > Carbohydrate metabolism

## Reactions
UDP-glucose => UDP-glucuronate. UDP-glucose + H2O + 2 NAD+ <=> UDP-glucuronate + 2 NADH + 2 H+ (R00286, EC 1.1.1.22). Catalysed by UDPglucose 6-dehydrogenase: A3224_13925.
D-Glucuronolactone <=> D-Glucarate. D-Glucuronolactone + NAD+ + 2 H2O <=> D-Glucarate + NADH + H+ (R02957, EC 1.2.1.3). Catalysed by aldehyde dehydrogenase (NAD+): A3224_05955, A3224_11005.
2,5-Dioxopentanoate <=> 2-Oxoglutarate. 2,5-Dioxopentanoate + NADP+ + H2O <=> 2-Oxoglutarate + NADPH + H+ (R00264, EC 1.2.1.3). Catalysed by aldehyde dehydrogenase (NAD+): A3224_05955, A3224_11005.
D-Galactaro-1,4-lactone <=> 5-Dehydro-4-deoxy-D-glucarate (R10847, EC 5.5.1.27). Catalysed by D-galactarolactone cycloisomerase: A3224_10175.
